L-leucine biosynthesis in Schleiferilactobacillus perolens DSM 12744

Class: Amino-acid biosynthesis. Proteins placed by automatic annotation (unreviewed entries).

Sub-pathway: L-leucine from 3-methyl-2-oxobutanoate
Step 4 of 4: branched-chain-amino-acid transaminase (EC 2.6.1.42). Genes: FD09_GL002960 (A0A0R1MWW0)
  L-isoleucine + 2-oxoglutarate = (S)-3-methyl-2-oxopentanoate + L-glutamate [RHEA:24801]
  L-valine + 2-oxoglutarate = 3-methyl-2-oxobutanoate + L-glutamate [RHEA:24813]
  L-leucine + 2-oxoglutarate = 4-methyl-2-oxopentanoate + L-glutamate [RHEA:18321]
